A KEGG organism pathway
Organism: Conexivisphaera calida (Prokaryotes > Archaea > Nitrososphaerota > Conexivisphaera)
Genes are placed on KEGG's reference pathway by orthology. The organism may not use every step.

Reaction sequence 1 (genes listed for only part of it)
1) L-Aspartate => 4-Phospho-L-aspartate. ATP + L-Aspartate <=> ADP + 4-Phospho-L-aspartate (R00480, EC 2.7.2.4). Catalysed by aspartate kinase: NAS2_1105.
2) 4-Phospho-L-aspartate => L-Aspartate 4-semialdehyde. Reaction R02291. No gene is listed for this step.
3) L-Aspartate 4-semialdehyde <=> L-Homoserine. L-Homoserine + NAD+ <=> L-Aspartate 4-semialdehyde + NADH + H+ (R01773, EC 1.1.1.3). Catalysed by homoserine dehydrogenase: NAS2_1104. Alternatively: L-Homoserine + NADP+ <=> L-Aspartate 4-semialdehyde + NADPH + H+ (R01775, EC 1.1.1.3). Catalysed by homoserine dehydrogenase: NAS2_1104.
4) L-Homoserine <=> O-Succinyl-L-homoserine. Reaction R01777. No gene is listed for this step.
5) O-Succinyl-L-homoserine => L-Cystathionine. O-Succinyl-L-homoserine + L-Cysteine <=> L-Cystathionine + Succinate (R03260, EC 2.5.1.48). Catalysed by cystathionine gamma-synthase: NAS2_0645.
6) From the product of step 3: L-Homoserine => O-Phospho-L-homoserine. ATP + L-Homoserine <=> ADP + O-Phospho-L-homoserine (R01771, EC 2.7.1.39). Catalysed by homoserine kinase: NAS2_1142.
7) O-Phospho-L-homoserine => L-Cystathionine. Reaction R13363. No gene is listed for this step.
8) L-Cystathionine => L-Homocysteine. Reaction R01286. No gene is listed for this step.
9) L-Homocysteine => L-Methionine. 5-Methyltetrahydropteroyltri-L-glutamate + L-Homocysteine <=> Tetrahydropteroyltri-L-glutamate + L-Methionine (R04405, EC 2.1.1.14). Catalysed by 5-methyltetrahydropteroyltriglutamate--homocysteine methyltransferase: NAS2_0032, NAS2_0033.

Reaction sequence 2 (genes listed for only part of it)
1) L-Methionine => S-Adenosyl-L-methionine. Orthophosphate + Diphosphate + S-Adenosyl-L-methionine <=> ATP + L-Methionine + H2O (R00177, EC 2.5.1.6). Catalysed by S-adenosylmethionine synthetase: NAS2_1432.
2) S-Adenosyl-L-methionine => S-Adenosyl-L-homocysteine. Reaction R04858. No gene is listed for this step.
3) S-Adenosyl-L-homocysteine => L-Homocysteine. S-Adenosyl-L-homocysteine + H2O <=> Adenosine + L-Homocysteine (R00192, EC 3.13.2.1). Catalysed by adenosylhomocysteinase: NAS2_0212.
4) L-Serine + L-Homocysteine => L-Cystathionine. L-Serine + L-Homocysteine <=> L-Cystathionine + H2O (R01290, EC 4.2.1.22). Catalysed by cysteine synthase / O-phosphoserine sulfhydrylase / cystathionine beta-synthase: NAS2_0810.

Further reactions
* S-Adenosyl-L-methionine => S-Adenosylmethioninamine. S-Adenosyl-L-methionine + H+ <=> S-Adenosylmethioninamine + CO2 (R00178, EC 4.1.1.50). Catalysed by S-adenosylmethionine decarboxylase: NAS2_1292.
* S-Adenosylmethioninamine => 5'-Methylthioadenosine. S-Adenosylmethioninamine + Putrescine <=> 5'-Methylthioadenosine + Spermidine (R01920, EC 2.5.1.16). Catalysed by spermidine synthase: NAS2_1293.
* 5'-Methylthioadenosine => S-Methyl-5-thio-D-ribose 1-phosphate. 5'-Methylthioadenosine + Orthophosphate <=> Adenine + S-Methyl-5-thio-D-ribose 1-phosphate (R01402, EC 2.4.2.28). Catalysed by 5'-methylthioadenosine phosphorylase: NAS2_0519, NAS2_1184.
* S-Methyl-5-thio-D-ribose 1-phosphate <=> S-Methyl-5-thio-D-ribulose 1-phosphate (R04420, EC 5.3.1.23). Catalysed by methylthioribose-1-phosphate isomerase: NAS2_0177.
* O-Acetyl-L-serine + Hydrogen sulfide => L-Cysteine. O-Acetyl-L-serine + Hydrogen sulfide <=> L-Cysteine + Acetate (R00897, EC 2.5.1.47, 2.5.1.65). Catalysed by cysteine synthase / O-phosphoserine sulfhydrylase / cystathionine beta-synthase: NAS2_0810.
* 5'-Methylthioadenosine => 5'-S-Methyl-5'-thioinosine. 5'-Methylthioadenosine + H2O <=> 5'-S-Methyl-5'-thioinosine + Ammonia (R09660, EC 3.5.4.31). Catalysed by 5-methylthioadenosine/S-adenosylhomocysteine deaminase: NAS2_0213, NAS2_0402, NAS2_0467.
* S-Inosyl-L-homocysteine => S-Adenosyl-L-homocysteine. S-Adenosyl-L-homocysteine + H2O <=> S-Inosyl-L-homocysteine + Ammonia (R00193, EC 3.5.4.28). Catalysed by 5-methylthioadenosine/S-adenosylhomocysteine deaminase: NAS2_0213, NAS2_0402, NAS2_0467.
* O-Acetyl-L-homoserine => L-Homocysteine. O-Acetyl-L-homoserine + Thiosulfate + Thioredoxin + H+ <=> L-Homocysteine + Sulfite + Thioredoxin disulfide + Acetate (R02026). Catalysed by cystathionine gamma-synthase: NAS2_0645.
* O-Acetyl-L-homoserine => L-Cystathionine. O-Acetyl-L-homoserine + L-Cysteine <=> L-Cystathionine + Acetate (R03217, EC 2.5.1.48). Catalysed by cystathionine gamma-synthase: NAS2_0645.
* O-Succinyl-L-homoserine => 2-Oxobutanoate. O-Succinyl-L-homoserine + H2O <=> 2-Oxobutanoate + Succinate + Ammonia (R00999, EC 2.5.1.48). Catalysed by cystathionine gamma-synthase: NAS2_0645.
* 2-Oxobutanoate <=> (S)-2-Aminobutanoate. (S)-2-Aminobutanoate + 2-Oxoglutarate <=> 2-Oxobutanoate + L-Glutamate (R10991, EC 2.6.1.42). Catalysed by branched-chain amino acid aminotransferase: NAS2_1438.
* O-Succinyl-L-homoserine => L-Homocysteine. O-Succinyl-L-homoserine + Hydrogen sulfide <=> L-Homocysteine + Succinate (R01288, EC 2.5.1.48). Catalysed by cystathionine gamma-synthase: NAS2_0645.
* 3-Sulfino-L-alanine => 3-Sulfinylpyruvate. 3-Sulfino-L-alanine + 2-Oxoglutarate <=> 3-Sulfinylpyruvate + L-Glutamate (R02619, EC 2.6.1.1). Catalysed by aspartate aminotransferase: NAS2_0464, NAS2_0788.
* L-Cysteine <=> Mercaptopyruvate. L-Cysteine + 2-Oxoglutarate <=> Mercaptopyruvate + Glutamate (R00896, EC 2.6.1.1). Catalysed by aspartate aminotransferase: NAS2_0464, NAS2_0788.
* L-Cysteate <=> 3-Sulfopyruvate. L-Cysteate + 2-Oxoglutarate <=> 3-Sulfopyruvate + L-Glutamate (R02433, EC 2.6.1.1). Catalysed by aspartate aminotransferase: NAS2_0464, NAS2_0788.
* L-Serine => O-Phospho-L-serine. ADP + L-Serine <=> AMP + O-Phospho-L-serine (R12342, EC 2.7.1.226). Catalysed by L-serine kinase (ADP): NAS2_1427.
* 3-Phosphonooxypyruvate <=> 3-Phospho-D-glycerate. 3-Phospho-D-glycerate + NAD+ <=> 3-Phosphonooxypyruvate + NADH + H+ (R01513, EC 1.1.1.95). Catalysed by D-3-phosphoglycerate dehydrogenase / 2-oxoglutarate reductase: NAS2_0285.
* O-Phospho-L-serine => L-Cysteine. O-Phospho-L-serine + Hydrogen sulfide <=> L-Cysteine + Orthophosphate (R07274, EC 2.5.1.47, 2.5.1.65). Catalysed by cysteine synthase / O-phosphoserine sulfhydrylase / cystathionine beta-synthase: NAS2_0810.
* (2R)-3-Sulfolactate <=> 3-Sulfopyruvate. (2R)-3-Sulfolactate + NAD+ <=> 3-Sulfopyruvate + NADH + H+ (R07136, EC 1.1.1.37). Catalysed by malate dehydrogenase: NAS2_0515.

Compounds on the reference map, across all species
S-Adenosyl-L-methionine; S-Adenosyl-L-homocysteine; Pyruvate; L-Alanine; L-Aspartate; Glutathione; Sulfate; L-Serine; L-Methionine; Sulfite; L-Cysteine; 2-Oxobutanoate; L-Homocysteine; 5'-Methylthioadenosine; 3-Phospho-D-glycerate; L-Homoserine; Hydrogen sulfide; Methanethiol; L-Aspartate 4-semialdehyde; L-Cystine; L-Cysteate; 3-Sulfino-L-alanine; D-Cysteine; Mercaptopyruvate; O-Acetyl-L-serine; O-Phospho-L-serine; O-Acetyl-L-homoserine; O-Succinyl-L-homoserine; S-Adenosylmethioninamine; 4-Methylthio-2-oxobutanoic acid; 1-Aminocyclopropane-1-carboxylate; L-Homocystine; Thiocysteine; Dehydroalanine; L-Cystathionine; (S)-2-Aminobutanoate; L-Methionine S-oxide; 4-Phospho-L-aspartate; 5-Methylthio-D-ribose; N-Formylmethionine; 3-Phosphonooxypyruvate; S-Inosyl-L-homocysteine; S-Ribosyl-L-homocysteine; S-Methyl-5-thio-D-ribose 1-phosphate; S-Methyl-5-thio-D-ribulose 1-phosphate; Nicotianamine; Aminoacyl-L-methionine; S-Glutathionyl-L-cysteine; 3-Sulfinylpyruvate; 3-Sulfopyruvate; 3-Mercaptolactate; S-Sulfo-L-cysteine; Ethylene; 3-(Methylthio)propanoate; Sulfur dioxide; 1-Deoxy-D-xylulose 5-phosphate; HSO3-; (S)-3-Sulfolactate; (2R)-3-Sulfolactate; 1,2-Dihydroxy-5-(methylthio)pent-1-en-3-one; 2,3-Diketo-5-methylthiopentyl-1-phosphate; 2-Hydroxy-3-keto-5-methylthiopentenyl-1-phosphate; N-Acyl-L-homoserine lactone; 5'-S-Methyl-5'-thioinosine; gamma-L-Glutamyl-L-2-aminobutyrate; Ophthalmate; S-Methyl-1-thio-D-xylulose 5-phosphate

This pathway is Cysteine and methionine metabolism - Conexivisphaera calida.
KEGG pathway ccai00270
Class: Metabolism > Amino acid metabolism

Cysteine and methionine are sulfur-containing amino acids. Cysteine is synthesized from serine through different pathways in different organism groups. In bacteria and plants, cysteine is converted from serine (via acetylserine) by transfer of hydrogen sulfide. In animals, methionine-derived homocysteine is used as sulfur source and its condensation product with serine (cystathionine) is converted to cysteine. Cysteine is metabolized to pyruvate in multiple routes. Methionine is an essential amino acid, which animals cannot synthesize. In bacteria and plants, methionine is synthesized from aspartate. S-Adenosylmethionine (SAM), synthesized from methionine and ATP, is a methyl group donor in many important transfer reactions including DNA methylation for regulation of gene expression. SAM may also be used to regenerate methionine in the methionine salvage pathway.

Related pathways
* Glycolysis / Gluconeogenesis; Alanine, aspartate and glutamate metabolism; Glycine, serine and threonine metabolism; Valine, leucine and isoleucine biosynthesis; Taurine and hypotaurine metabolism; Glutathione metabolism; Pyruvate metabolism; Propanoate metabolism; Pantothenate and CoA biosynthesis; Terpenoid backbone biosynthesis; Sulfur metabolism
